Glycerophospholipid metabolism in Muricomes intestini

Class: Membrane lipid metabolism. Proteins placed by automatic annotation (unreviewed entries).

Member: glycerol-3-phosphate dehydrogenase [NAD(P)(+)] (EC 1.1.1.94); glycerol-3-phosphate dehydrogenase (NAD(+)) (EC 1.1.1.8). Genes: gpsA (EDD59_10762, A0A4R3K9S0)
  sn-glycerol 3-phosphate + NAD(+) = dihydroxyacetone phosphate + NADH + H(+) [RHEA:11092]
  sn-glycerol 3-phosphate + NADP(+) = dihydroxyacetone phosphate + NADPH + H(+) [RHEA:11096]
